Target: Cela1
Organism: Rattus norvegicus (translated from human by orthology)
Identifier: A0A0G2JSI5

Regulation collected from pathway and interaction resources:
- Foxp3 regulates transcription of Cela1 [HTRIdb; PMID 20554955]
- Transcription factors without a cited paper, each induces transcription of Cela1: Pdx1 [TFactS]
- Binding partners, no direction known: A2m [HINT, HPRD; PMID 6153632, 6191979, 80233]; Serpina1 [HPRD, SPIKE; PMID 1079736, 6153632, 6191979, 16321984]